# Ribosome - Borreliella californiensis
KEGG pathway bcaf03010
Organism: Borreliella californiensis (Prokaryotes > Bacteria > Spirochaetota > Borreliella)
Genes are placed on KEGG's reference pathway by orthology. The organism may not use every step.
Only part of this genome's gene assignments is listed here.
Class: Genetic Information Processing > Translation

## Genes
- rplA (QIA17_02455): large subunit ribosomal protein L1 [K02863]
- rplJ (QIA17_02450): large subunit ribosomal protein L10 [K02864]
- rplK (QIA17_02460): large subunit ribosomal protein L11 [K02867]
- rplN (QIA17_02975): large subunit ribosomal protein L14 [K02874]
- rplO (QIA17_03020): large subunit ribosomal protein L15 [K02876]
- rplP (QIA17_02960): large subunit ribosomal protein L16 [K02878]
- rplQ (QIA17_03050): large subunit ribosomal protein L17 [K02879]
- rplR (QIA17_03005): large subunit ribosomal protein L18 [K02881]
- rplB (QIA17_02940): large subunit ribosomal protein L2 [K02886]
- rplT (QIA17_01450): large subunit ribosomal protein L20 [K02887]
- rplU (QIA17_04455): large subunit ribosomal protein L21 [K02888]
- rplV (QIA17_02950): large subunit ribosomal protein L22 [K02890]
- rplW (QIA17_02935): large subunit ribosomal protein L23 [K02892]
- rplX (QIA17_02980): large subunit ribosomal protein L24 [K02895]
- QIA17_04500: 50S ribosomal protein L25/general stress protein Ctc [K02897]
- rpmA (QIA17_04465): large subunit ribosomal protein L27 [K02899]
- rpmB (QIA17_02255): large subunit ribosomal protein L28 [K02902]
- rpmC (QIA17_02965): large subunit ribosomal protein L29 [K02904]
- rplC (QIA17_02925): large subunit ribosomal protein L3 [K02906]
- rpmD (QIA17_03015): large subunit ribosomal protein L30 [K02907]
- QIA17_01670: type B 50S ribosomal protein L31 [K02909]
- rpmF (QIA17_04065): large subunit ribosomal protein L32 [K02911]
- rpmG (QIA17_02480): large subunit ribosomal protein L33 [K02913]
- rpmH (QIA17_02715): large subunit ribosomal protein L34 [K02914]
- rpmI (QIA17_01455): large subunit ribosomal protein L35 [K02916]
- rpmJ (QIA17_03030): large subunit ribosomal protein L36 [K02919]
- rplD (QIA17_02930): large subunit ribosomal protein L4 [K02926]
- rplE (QIA17_02985): large subunit ribosomal protein L5 [K02931]
- rplL (QIA17_02445): large subunit ribosomal protein L7/L12 [K02935]
- rplI (QIA17_01085): large subunit ribosomal protein L9 [K02939]
- rpsK (QIA17_03040): small subunit ribosomal protein S11 [K02948]
- rpsL (QIA17_02430): small subunit ribosomal protein S12 [K02950]
- rpsM (QIA17_03035): small subunit ribosomal protein S13 [K02952]
- rpsO (QIA17_04590): small subunit ribosomal protein S15 [K02956]
- rpsP (QIA17_04030): small subunit ribosomal protein S16 [K02959]
- rpsQ (QIA17_02970): small subunit ribosomal protein S17 [K02961]
- rpsR (QIA17_01090): small subunit ribosomal protein S18 [K02963]
- rpsS (QIA17_02945): small subunit ribosomal protein S19 [K02965]
- rpsB (QIA17_01140): small subunit ribosomal protein S2 [K02967]
- rpsU (QIA17_01805): small subunit ribosomal protein S21 [K02970]
- rpsC (QIA17_02955): small subunit ribosomal protein S3 [K02982]
- rpsD (QIA17_03610): small subunit ribosomal protein S4 [K02986]
- rpsE (QIA17_03010): small subunit ribosomal protein S5 [K02988]
- rpsF (QIA17_01100): small subunit ribosomal protein S6 [K02990]
- rpsG (QIA17_02425): small subunit ribosomal protein S7 [K02992]
- rpsH (QIA17_02995): small subunit ribosomal protein S8 [K02994]
- rpsI (QIA17_02195): small subunit ribosomal protein S9 [K02996]
